Peptidoglycan biosynthesis in Fischerella thermalis JSC-11

Class: Cell wall biogenesis. Proteins placed by automatic annotation (unreviewed entries).

Member: D-alanine--D-alanine ligase (EC 6.3.2.4). Genes: ddl (FJSC11DRAFT_4388, G6FZT9)
  2 D-alanine + ATP = D-alanyl-D-alanine + ADP + phosphate + H(+) [RHEA:11224]
Member: UDP-N-acetylmuramate dehydrogenase (EC 1.3.1.98). Genes: murB (FJSC11DRAFT_4213, G6FZB4)
  UDP-N-acetyl-alpha-D-muramate + NADP(+) = UDP-N-acetyl-3-O-(1-carboxyvinyl)-alpha-D-glucosamine + NADPH + H(+) [RHEA:12248]
Member: glutamate racemase (EC 5.1.1.3). Genes: murI (FJSC11DRAFT_3097, G6FW06)
  L-glutamate = D-glutamate [RHEA:12813]
Member: UDP-N-acetylmuramoyl-L-alanine--D-glutamate ligase (EC 6.3.2.9). Genes: murD (FJSC11DRAFT_1763, G6FSL6)
  UDP-N-acetyl-alpha-D-muramoyl-L-alanine + D-glutamate + ATP = UDP-N-acetyl-alpha-D-muramoyl-L-alanyl-D-glutamate + ADP + phosphate + H(+) [RHEA:16429]
Member: UDP-N-acetylglucosamine 1-carboxyvinyltransferase (EC 2.5.1.7). Genes: murA (FJSC11DRAFT_2558, G6FUL1)
  phosphoenolpyruvate + UDP-N-acetyl-alpha-D-glucosamine = UDP-N-acetyl-3-O-(1-carboxyvinyl)-alpha-D-glucosamine + phosphate [RHEA:18681]
Member: UDP-N-acetylmuramate--L-alanine ligase (EC 6.3.2.8). Genes: murC (FJSC11DRAFT_4214, G6FZB5)
  UDP-N-acetyl-alpha-D-muramate + L-alanine + ATP = UDP-N-acetyl-alpha-D-muramoyl-L-alanine + ADP + phosphate + H(+) [RHEA:23372]
Member: UDP-N-acetylmuramoyl-L-alanyl-D-glutamate--2,6-diaminopimelate ligase (EC 6.3.2.13). Genes: murE (FJSC11DRAFT_4171, G6FZ72)
  UDP-N-acetyl-alpha-D-muramoyl-L-alanyl-D-glutamate + meso-2,6-diaminopimelate + ATP = UDP-N-acetyl-alpha-D-muramoyl-L-alanyl-gamma-D-glutamyl-meso-2,6-diaminopimelate + ADP + phosphate + H(+) [RHEA:23676]
Member: peptidoglycan glycosyltransferase (EC 2.4.99.28). Genes: rodA (FJSC11DRAFT_3148, G6FW57)
  [GlcNAc-(1->4)-Mur2Ac(oyl-L-Ala-gamma-D-Glu-L-Lys-D-Ala-D-Ala)](n)-di-trans,octa-cis-undecaprenyl diphosphate + beta-D-GlcNAc-(1->4)-Mur2Ac(oyl-L-Ala-gamma-D-Glu-L-Lys-D-Ala-D-Ala)-di-trans,octa-cis-undecaprenyl diphosphate = [GlcNAc-(1->4)-Mur2Ac(oyl-L-Ala-gamma-D-Glu-L-Lys-D-Ala-D-Ala)](n+1)-di-trans,octa-cis-undecaprenyl diphosphate + di-trans,octa-cis-undecaprenyl diphosphate + H(+) [RHEA:23708]
Member: UDP-N-acetylmuramoyl-tripeptide--D-alanyl-D-alanine ligase (EC 6.3.2.10). Genes: murF (FJSC11DRAFT_1205, G6FQQ8)
  D-alanyl-D-alanine + UDP-N-acetyl-alpha-D-muramoyl-L-alanyl-gamma-D-glutamyl-meso-2,6-diaminopimelate + ATP = UDP-N-acetyl-alpha-D-muramoyl-L-alanyl-gamma-D-glutamyl-meso-2,6-diaminopimeloyl-D-alanyl-D-alanine + ADP + phosphate + H(+) [RHEA:28374]
Member: phospho-N-acetylmuramoyl-pentapeptide-transferase (EC 2.7.8.13). Genes: mraY (FJSC11DRAFT_1244, G6FQU7)
  UDP-N-acetyl-alpha-D-muramoyl-L-alanyl-gamma-D-glutamyl-meso-2,6-diaminopimeloyl-D-alanyl-D-alanine + di-trans,octa-cis-undecaprenyl phosphate = di-trans,octa-cis-undecaprenyl diphospho-N-acetyl-alpha-D-muramoyl-L-alanyl-D-glutamyl-meso-2,6-diaminopimeloyl-D-alanyl-D-alanine + UMP [RHEA:28386]
Member: undecaprenyldiphospho-muramoylpentapeptide beta-N-acetylglucosaminyltransferase (EC 2.4.1.227). Genes: murG (FJSC11DRAFT_3854, G6FYA5)
  di-trans,octa-cis-undecaprenyl diphospho-N-acetyl-alpha-D-muramoyl-L-alanyl-D-glutamyl-meso-2,6-diaminopimeloyl-D-alanyl-D-alanine + UDP-N-acetyl-alpha-D-glucosamine = di-trans,octa-cis-undecaprenyl diphospho-[N-acetyl-alpha-D-glucosaminyl-(1->4)]-N-acetyl-alpha-D-muramoyl-L-alanyl-D-glutamyl-meso-2,6-diaminopimeloyl-D-alanyl-D-alanine + UDP + H(+) [RHEA:31227]
Member: lipid II isoglutaminyl synthase (glutamine-hydrolyzing) (EC 6.3.5.13); glutaminase (EC 3.5.1.2). Genes: gatD (FJSC11DRAFT_1088, G6FQE1)
  beta-D-GlcNAc-(1->4)-Mur2Ac(oyl-L-Ala-gamma-D-Glu-L-Lys-D-Ala-D-Ala)-di-trans,octa-cis-undecaprenyl diphosphate + L-glutamine + ATP + H2O = beta-D-GlcNAc-(1->4)-Mur2Ac(oyl-L-Ala-D-isoglutaminyl-L-Lys-D-Ala-D-Ala)-di-trans,octa-cis-undecaprenyl diphosphate + L-glutamate + ADP + phosphate + H(+) [RHEA:57928]
  L-glutamine + H2O = L-glutamate + NH4(+) [RHEA:15889]
Member: lipid II isoglutaminyl synthase (glutamine-hydrolyzing) (EC 6.3.5.13). Genes: murT (FJSC11DRAFT_2562, G6FUL5)
  beta-D-GlcNAc-(1->4)-Mur2Ac(oyl-L-Ala-gamma-D-Glu-L-Lys-D-Ala-D-Ala)-di-trans,octa-cis-undecaprenyl diphosphate + L-glutamine + ATP + H2O = beta-D-GlcNAc-(1->4)-Mur2Ac(oyl-L-Ala-D-isoglutaminyl-L-Lys-D-Ala-D-Ala)-di-trans,octa-cis-undecaprenyl diphosphate + L-glutamate + ADP + phosphate + H(+) [RHEA:57928]
  beta-D-GlcNAc-(1->4)-Mur2Ac(oyl-L-Ala-gamma-D-Glu-L-Lys-D-Ala-D-Ala)-di-trans,octa-cis-undecaprenyl diphosphate + ATP = beta-D-GlcNAc-(1->4)-Mur2Ac(oyl-L-Ala-gamma-D-O-P-Glu-L-Lys-D-Ala-D-Ala)-di-trans,octa-cis-undecaprenyl diphosphate + ADP [RHEA:59488]
  beta-D-GlcNAc-(1->4)-Mur2Ac(oyl-L-Ala-gamma-D-O-P-Glu-L-Lys-D-Ala-D-Ala)-di-trans,octa-cis-undecaprenyl diphosphate + NH4(+) = beta-D-GlcNAc-(1->4)-Mur2Ac(oyl-L-Ala-D-isoglutaminyl-L-Lys-D-Ala-D-Ala)-di-trans,octa-cis-undecaprenyl diphosphate + phosphate + H(+) [RHEA:57932]
Other members. Genes: murJ (FJSC11DRAFT_0817, G6FPN7), FJSC11DRAFT_1436 (G6FRD9), FJSC11DRAFT_1437 (G6FRE0), FJSC11DRAFT_3508 (G6FXA9), FJSC11DRAFT_3660 (G6FXR1)
